Fatty Acid Metabolism in Flavobacterium suncheonense GH29 5 DSM 17707
Subsystem of EMBL GEMs Flavobacterium suncheonense GH29 5 DSM 17707, a genome-scale metabolic model of Flavobacterium suncheonense GH29 5 DSM 17707. It holds 4 reactions.
The model file names no subsystems; reactions are grouped by the subsystem or pathway that their identifiers have in BiGG, VMH, KEGG or MetaCyc, so a group may be only a fragment of its pathway.

- H2O + Phosphatidylethanolamine (dihexadecanoyl, n-C16:0) => 2-Acyl-sn-glycero-3-phosphoethanolamine (n-C16:0) + H+ + Hexadecanoate (n-C16:0) in the cytosol. PLIPA1E160 (EC 3.1.1.32), no gene assigned.
- 3 H+ + Hexadecanoate (n-C16:0) + Malonyl-CoA + 2 NADPH => CO2 + CoA + H2O + 2 NADP+ + Octadecanoate (n-C18:0) in the cytosol. Fatty acid synthase  n C180 (EC 2.3.1.85), no gene assigned.
- 3 H+ + Malonyl-CoA + 2 NADPH + Octadecanoate (n-C18:0) => CO2 + CoA + H2O + 2 NADP+ + Arachidic acid in the cytosol. FAS200, no gene assigned.
- H2O + Phosphatidylethanolamine (dioctadecanoyl, n-C18:0) => 2-Acyl-sn-glycero-3-phosphoethanolamine (n-C18:0) + H+ + Octadecanoate (n-C18:0) in the cytosol. PLIPA1E180 (EC 3.1.1.32), no gene assigned.